Organism: Mus musculus
Source: Rat Genome Database disease ontology annotations
Evidence codes: ISO sequence orthology

Genes annotated directly (3):
- Ift122 (intraflagellar transport 122): ISO from CTD PMID:20493458
- Ubiad1 (UbiA prenyltransferase domain containing 1): ISO from CTD PMID:23533172
- Aqp1 (aquaporin 1): ISO from CTD PMID:22865611

Disease: Cardiac Edema
Abnormal fluid retention by the body due to impaired cardiac function or heart failure. It is usually characterized by increase in venous and capillary pressure, and swollen legs when standing. It is different from the generalized edema caused by renal dysfunction (NEPHROTIC SYNDROME).
Identifier: DOID:9002860
Synonyms: Cardiac Edemas
Parent terms: is a congestive heart failure; is a Edema
